Protein lipoylation via endogenous pathway in Brachybacterium alimentarium

Class: Protein modification. Proteins placed by automatic annotation (unreviewed entries).

Sub-pathway: protein N(6)-(lipoyl)lysine from octanoyl-[acyl-carrier-protein]
Step 1 of 2: lipoyl(octanoyl) transferase (EC 2.3.1.181). Genes: lipB (CIK66_15500, A0A2A3YFM5)
  octanoyl-[ACP] + L-lysyl-[protein] = N(6)-octanoyl-L-lysyl-[protein] + holo-[ACP] + H(+) [RHEA:17665]
Step 2 of 2: lipoyl synthase (EC 2.8.1.8). Genes: lipA (CIK66_15495, A0A2A3YEE7)
  [[Fe-S] cluster scaffold protein carrying a second [4Fe-4S](2+) cluster] + N(6)-octanoyl-L-lysyl-[protein] + 2 oxidized [2Fe-2S]-[ferredoxin] + 2 S-adenosyl-L-methionine + 4 H(+) = [[Fe-S] cluster scaffold protein] + N(6)-[(R)-dihydrolipoyl]-L-lysyl-[protein] + 4 Fe(3+) + 2 hydrogen sulfide + 2 5'-deoxyadenosine + 2 L-methionine + 2 reduced [2Fe-2S]-[ferredoxin] [RHEA:16585]
